Polypeptide chain elongation in Mycoplasmopsis gallinacea

Class: Protein biosynthesis. Proteins placed by automatic annotation (unreviewed entries).

Other members. Genes: MCYN0256 (NCTC10183_00752, A0A0D5ZJ53)
